Quinolate metabolism in Trichechus manatus latirostris

Class: Secondary metabolite metabolism. Proteins placed by automatic annotation (unreviewed entries).

Member: aminocarboxymuconate-semialdehyde decarboxylase (EC 4.1.1.45). Genes: ACMSD (A0A2Y9DI59)
  (2Z,4Z)-2-amino-3-carboxymuconate 6-semialdehyde + H(+) = 2-aminomuconate 6-semialdehyde + CO2 [RHEA:16557]
